EIF5A hypusination in Amphiprion ocellaris

Class: Protein modification. Proteins placed by automatic annotation (unreviewed entries).

Member: deoxyhypusine monooxygenase (EC 1.14.99.29). Genes: DOHH (A0A3Q1BKQ6)
  [eIF5A protein]-deoxyhypusine + AH2 + O2 = [eIF5A protein]-hypusine + A + H2O [RHEA:14101]
